Organism: marine gamma proteobacterium HTCC2143. Proteins placed by automatic annotation (unreviewed entries).

Sub-pathway: N(2)-acetyl-L-ornithine from L-glutamate
Step 1 of 4: amino-acid N-acetyltransferase (EC 2.3.1.1). Genes: argA (GP2143_15921, A0Y9F4)
  L-glutamate + acetyl-CoA = N-acetyl-L-glutamate + CoA + H(+) [RHEA:24292]
Step 1 of 4: amino-acid N-acetyltransferase (EC 2.3.1.1); glutamate N-acetyltransferase (EC 2.3.1.35). Genes: argJ (GP2143_10837, A0YHV4)
  L-glutamate + acetyl-CoA = N-acetyl-L-glutamate + CoA + H(+) [RHEA:24292]
  N(2)-acetyl-L-ornithine + L-glutamate = N-acetyl-L-glutamate + L-ornithine [RHEA:15349]
Step 2 of 4: acetylglutamate kinase (EC 2.7.2.8). Genes: argB (GP2143_16246, A0Y9L9)
  N-acetyl-L-glutamate + ATP = N-acetyl-L-glutamyl 5-phosphate + ADP [RHEA:14629]
Step 3 of 4: N-acetyl-gamma-glutamyl-phosphate reductase (EC 1.2.1.38). Genes: argC (GP2143_18226, A0YAR5)
  N-acetyl-L-glutamate 5-semialdehyde + phosphate + NADP(+) = N-acetyl-L-glutamyl 5-phosphate + NADPH + H(+) [RHEA:21588]
Step 4 of 4: acetylornithine transaminase (EC 2.6.1.11). Genes: argD (GP2143_11909, A0YH28)
  N(2)-acetyl-L-ornithine + 2-oxoglutarate = N-acetyl-L-glutamate 5-semialdehyde + L-glutamate [RHEA:18049]

Sub-pathway: carbamoyl phosphate from bicarbonate
Step 1 of 1: carbamoyl-phosphate synthase (glutamine-hydrolyzing) (EC 6.3.5.5). Genes: carA (GP2143_11529, A0YHF4)
  hydrogencarbonate + L-glutamine + 2 ATP + H2O = carbamoyl phosphate + L-glutamate + 2 ADP + phosphate + 2 H(+) [RHEA:18633]
  L-glutamine + H2O = L-glutamate + NH4(+) [RHEA:15889]
Step 1 of 1: carbamoyl-phosphate synthase (glutamine-hydrolyzing) (EC 6.3.5.5); carbamoyl-phosphate synthase (ammonia) (EC 6.3.4.16). Genes: carB (GP2143_11524, A0YHF3)
  hydrogencarbonate + L-glutamine + 2 ATP + H2O = carbamoyl phosphate + L-glutamate + 2 ADP + phosphate + 2 H(+) [RHEA:18633]
  hydrogencarbonate + NH4(+) + 2 ATP = carbamoyl phosphate + 2 ADP + phosphate + 2 H(+) [RHEA:18029]

Sub-pathway: L-arginine from L-ornithine and carbamoyl phosphate
Step 2 of 3: argininosuccinate synthase (EC 6.3.4.5). Genes: argG (GP2143_11834, A0YH13)
  L-citrulline + L-aspartate + ATP = 2-(N(omega)-L-arginino)succinate + AMP + diphosphate + H(+) [RHEA:10932]
Step 3 of 3: argininosuccinate lyase (EC 4.3.2.1). Genes: argH (GP2143_15886, A0Y9E7)
  2-(N(omega)-L-arginino)succinate = fumarate + L-arginine [RHEA:24020]

Pathway: L-arginine biosynthesis (amino-acid biosynthesis) in marine gamma proteobacterium HTCC2143.
